Organism: Chryseolinea serpens. Proteins placed by automatic annotation (unreviewed entries).

Member: aldose 1-epimerase (EC 5.1.3.3). Genes: SAMN04488109_1453 (A0A1M5LXF6), SAMN04488109_3392 (A0A1M5RH72), SAMN04488109_3536 (A0A1M5RRX4)
  alpha-D-glucose = beta-D-glucose [RHEA:10264]

Pathway: hexose metabolism (carbohydrate metabolism) in Chryseolinea serpens.
